Pathway: Phenazine biosynthesis - Actinocatenispora thailandica
KEGG pathway atl00405
Organism: Actinocatenispora thailandica (Prokaryotes > Bacteria > Actinomycetota > Actinocatenispora)
Genes are placed on KEGG's reference pathway by orthology. The organism may not use every step.
Class: Metabolism > Biosynthesis of other secondary metabolites

Reactions
  (5S,6S)-6-Amino-5-hydroxycyclohexa-1,3-diene-1-carboxylate <=> (1R,6S)-6-Amino-5-oxocyclohex-2-ene-1-carboxylate (R09707, EC 5.3.3.17). Catalysed by trans-2,3-dihydro-3-hydroxyanthranilate isomerase: Athai_37480, Athai_38900, Athai_43480, Athai_16050.
  5-Methylphenazine-1-carboxylate => Pyocyanine. 5-Methylphenazine-1-carboxylate + NADH + Oxygen <=> Pyocyanine + NAD+ + CO2 + H2O (R11346, EC 1.14.13.218). Catalysed by 5-methylphenazine-1-carboxylate 1-monooxygenase: Athai_51270.
  Chorismate => Anthranilate. Chorismate + L-Glutamine <=> Anthranilate + Pyruvate + L-Glutamate (R00986, EC 4.1.3.27). Catalysed by anthranilate synthase component I: trpE (Athai_24930).
  Phenazine-1-carboxylate => 1-Hydroxyphenazine. Phenazine-1-carboxylate + NADH + Oxygen + H+ <=> 1-Hydroxyphenazine + NAD+ + CO2 + H2O (R11578, EC 1.14.13.218). Catalysed by 5-methylphenazine-1-carboxylate 1-monooxygenase: Athai_51270.
